One subsystem of KBase model GCF_000017945.1, a genome-scale metabolic model of Ignicoccus hospitalis KIN4/I: 18 reactions.
The model file names no subsystems; reactions are grouped by the subsystem or pathway that their identifiers have in BiGG, VMH, KEGG or MetaCyc, so a group may be only a fragment of its pathway.

1. (R)-3-Hydroxytetradecanoly-[acyl-carrier-protein]:UDP-N-acetyl-glucosamine 3-O-(3-hydroxytetradecanoyl)transferase, EC 2.3.1.129
   UDP-N-acetylglucosamine + H+ + HMA -> UDP-3-O-(beta-hydroxymyristoyl)-N-acetylglucosamine + ACP  (cytosol)
   KEGG R04567

2. UDP-3-O-[(3R)-3-hydroxymyristoyl]-N-acetylglucosamine amidohydrolase, EC 3.5.1.108
   H2O + UDP-3-O-(beta-hydroxymyristoyl)-N-acetylglucosamine -> Acetate + UDP-3-O-(beta-hydroxymyristoyl)-D-glucosamine  (cytosol)
   KEGG R04587

3. (3R)-3-hydroxymyristoyl-[acyl-carrier protein]:UDP-3-O-[(3R)-3-hydroxymyristoyl]-alpha-D-glucosamine N-acetyltransferase, EC 2.3.1.191
   UDP-3-O-(beta-hydroxymyristoyl)-D-glucosamine + HMA -> UDP-2,3-bis(3-hydroxytetradecanoyl)glucosamine + ACP  (cytosol)
   KEGG R04550

4. UDP-2,3-bis(3-hydroxytetradecanoyl)glucosamine:2,3-bis-(3-hydroxytetradecanoyl)-alpha-D-glucosaminyl-1-phosphate 2,3-bis(3-hydroxytetradecanoyl)-glucosaminyltransferase, EC 2.4.1.182
   UDP-2,3-bis(3-hydroxytetradecanoyl)glucosamine + Lipid X -> UDP + Lipid A disaccharide  (cytosol)
   KEGG R04606

5. ATP:2,3,2',3'-tetrakis(3-hydroxytetradecanoyl)-D-glucosaminyl-beta-D-1,6-glucosaminyl-alpha-phosphate 4-O'-phosphotransferase, EC 2.7.1.130
   ATP + Lipid A disaccharide -> ADP + H+ + Lipid IV(A)  (cytosol)
   KEGG R04657

6. CMP-3-deoxy-D-manno-oct-2-ulosonate:lipid IVA 3-deoxy-D-manno-oct-2-ulosonate transferase, EC 2.4.99.12
   CMP-KDO + Lipid IV(A) -> CMP + H+ + KDO-lipid IV(A)  (cytosol)
   KEGG R04658

7. CMP-3-deoxy-D-manno-oct-2-ulosonate:(KDO)-lipid IVA 3-deoxy-D-manno-oct-2-ulosonate transferase, EC 2.4.99.13
   CMP-KDO + KDO-lipid IV(A) -> CMP + H+ + kdo2-lipid iva  (cytosol)
   KEGG R06285

8. Endotoxin Synthesis (lauroyl transferase), EC 2.3.1.-, 2.3.1.241
   kdo2-lipid iva + Dodecanoyl-ACP -> Lauroyl-KDO2-lipid IV(A) + ACP  (cytosol)
   KEGG R05146

9. Endotoxin Synthesis (myristoyl transferase), EC 2.3.1.-
   Lauroyl-KDO2-lipid IV(A) + Myristoyl-ACP -> kdo2-lipid a + ACP  (cytosol)
   KEGG R05075

10. UDP-2,3-bis[(3R)-3-hydroxymyristoyl]-alpha-D-glucosamine 2,3-bis[(3R)-3-hydroxymyristoyl]-beta-D-glucosaminyl 1-phosphate phosphohydrolase, EC 3.6.1.54
   H2O + UDP-2,3-bis(3-hydroxytetradecanoyl)glucosamine -> 2 H+ + UMP + Lipid X  (cytosol)
   KEGG R04549

11. D-glycero-beta-D-manno-heptose-7-phosphate aldose-ketose-isomerase, EC 5.3.1.28
   Sedoheptulose7-phosphate -> D-Glycero-D-manno-heptose7-phosphate  (cytosol)
   KEGG R09768

12. ATP:D-glycero-beta-D-manno-heptose 7-phosphate 1-phosphotransferase, EC 2.7.1.167
   ATP + D-Glycero-D-manno-heptose7-phosphate -> ADP + H+ + D-Glycero-D-manno-heptose1-7-bisphosphate  (cytosol)
   KEGG R05646

13. D-glycero-beta-D-manno-heptose 1,7-bisphosphate 7-phosphohydrolase, EC 3.1.3.82
   H2O + D-Glycero-D-manno-heptose1-7-bisphosphate -> Phosphate + D-Glycero-D-manno-heptose1-phosphate  (cytosol)
   KEGG R05647

14. ATP:D-glycero-beta-D-manno-heptose 1-phosphate adenylyltransferase, EC 2.7.7.70
   ATP + D-Glycero-D-manno-heptose1-phosphate -> PPi + ADP-D-glycero-D-manno-heptose  (cytosol)
   KEGG R05644

15. ADP-D-glycero-D-manno-heptose 6-epimerase, EC 5.1.3.20
   ADP-D-glycero-D-manno-heptose -> ADP-L-glycero-D-manno-heptose  (cytosol)
   KEGG R05176

16. phosphoenolpyruvate:D-arabinose-5-phosphate C-(1-carboxyvinyl)transferase (phosphate-hydrolysing, 2-carboxy-2-oxoethyl-forming), EC 2.5.1.55, 4.1.2.16
   H2O + Phosphoenolpyruvate + D-Arabinose5-phosphate -> Phosphate + 3-Deoxy-D-manno-octulosonate8-phosphate  (cytosol)
   KEGG R03254

17. 3-Deoxy-D-manno-octulosonate-8-phosphate 8-phosphohydrolase, EC 3.1.3.45
   H2O + 3-Deoxy-D-manno-octulosonate8-phosphate -> Phosphate + KDO  (cytosol)
   KEGG R03350

18. CTP:3-deoxy-D-manno-octulosonate cytidylyltransferase, EC 2.7.7.38
   CTP + KDO -> PPi + H+ + CMP-KDO  (cytosol)
   KEGG R03351

Subsystem: Lipopolysaccharide biosynthesis